RNA processing > RNA surveillance > mRNA deadenylation-dependent decay > mRNA deadenylation > CCR4-NOT complex
Solanum lycopersicum, MapMan bin assignment (PLAZA 5.0)

Identifier: 16.4.2.1.2
Parent bin: RNA processing > RNA surveillance > mRNA deadenylation-dependent decay > mRNA deadenylation
Child terms with annotated genes: RNA processing > RNA surveillance > mRNA deadenylation-dependent decay > mRNA deadenylation > CCR4-NOT complex > deadenylase component CCR4 (2); RNA processing > RNA surveillance > mRNA deadenylation-dependent decay > mRNA deadenylation > CCR4-NOT complex > deadenylase component CAF1 (3); RNA processing > RNA surveillance > mRNA deadenylation-dependent decay > mRNA deadenylation > CCR4-NOT complex > scaffold component NOT1 (1); RNA processing > RNA surveillance > mRNA deadenylation-dependent decay > mRNA deadenylation > CCR4-NOT complex > component NOT2 (2); RNA processing > RNA surveillance > mRNA deadenylation-dependent decay > mRNA deadenylation > CCR4-NOT complex > component NOT3/5 (1); RNA processing > RNA surveillance > mRNA deadenylation-dependent decay > mRNA deadenylation > CCR4-NOT complex > component NOT4 (4)

RNA processing > RNA surveillance > mRNA deadenylation-dependent decay > mRNA deadenylation > CCR4-NOT complex > deadenylase component CCR4 (2):
LOC101255473, LOC101256818

RNA processing > RNA surveillance > mRNA deadenylation-dependent decay > mRNA deadenylation > CCR4-NOT complex > deadenylase component CAF1 (3):
LOC101254325 LOC101258270 LOC101268737

RNA processing > RNA surveillance > mRNA deadenylation-dependent decay > mRNA deadenylation > CCR4-NOT complex > scaffold component NOT1 (1):
- LOC101267935 (uncharacterized LOC101267935)

RNA processing > RNA surveillance > mRNA deadenylation-dependent decay > mRNA deadenylation > CCR4-NOT complex > component NOT2 (2):
- LOC101256781 (probable NOT transcription complex subunit VIP2)
- LOC101258724 (probable NOT transcription complex subunit VIP2)

RNA processing > RNA surveillance > mRNA deadenylation-dependent decay > mRNA deadenylation > CCR4-NOT complex > component NOT3/5 (1):
- LOC101245924 (uncharacterized LOC101245924)

RNA processing > RNA surveillance > mRNA deadenylation-dependent decay > mRNA deadenylation > CCR4-NOT complex > component NOT4 (4):
LOC101257555, LOC101247127, LOC101252746, LOC101251877
